Primary bile acid biosynthesis in Nocardia aobensis NBRC 100429
Subsystem of 1206720.4 (emmamglass/ProbioticsAndWomensHealth), a genome-scale metabolic model of Nocardia aobensis NBRC 100429. It holds 5 reactions and 7 genes.
The model file names no subsystems; reactions are grouped by the subsystem or pathway that their identifiers have in BiGG, VMH, KEGG or MetaCyc, so a group may be only a fragment of its pathway.
Gene identifiers with a prefix, such as rop:ROP_25360, appear to be sequence matches in KEGG and can belong to other species.

1. 3alpha,7alpha-dihydroxy-5beta-cholestanoyl-CoA 25-epimerase, EC 5.1.99.4
   (25R)-3alpha,7alpha-Dihydroxy-5beta-cholestanoyl-CoA <=> (25S)-3alpha,7alpha-Dihydroxy-5beta-cholestanoyl-CoA  (cytosol)
   Genes: rop:ROP_25360 or chre:IE160_04125 or psuu:Psuf_000870 or aza:AZKH_4027 or nno:NONO_c72320 or cid:P73_4476

2. 3alpha,7alpha,12alpha-trihydroxy-5beta-cholestan-26-oyl-CoA25-epimerase, EC 5.1.99.4
   (25R)-3alpha,7alpha,12alpha-Trihydroxy-5beta-cholestan-26-oyl-CoA <=> (25S)-3alpha,7alpha,12alpha-Trihydroxy-5beta-cholestan-26-oyl-CoA  (cytosol)
   Genes: rop:ROP_25360 or chre:IE160_04125 or psuu:Psuf_000870 or aza:AZKH_4027 or nno:NONO_c72320 or cid:P73_4476

3. 3Alpha,7Alpha,24-Trihydroxy-5Beta-Cholestanoyl-Coa Hydro-Lyase [3Alpha,7Alpha-Dihydroxy-5Beta-Cholest-24-Enoyl-Coa-Forming], EC 4.2.1.107
   H2O + 3alpha,7alpha-Dihydroxy-5beta-cholest-24-enoyl-CoA <=> 3alpha,7alpha,24-Trihydroxy-5beta-cholestanoyl-CoA  (cytosol)
   Genes: pcay:FRD00_09620

4. (24R,25R)-3alpha,7alpha,12alpha,24-tetrahydroxy-5beta-cholestanoyl-CoA hydro-lyase, EC 4.2.1.107
   (24R,25R)-3alpha,7alpha,12alpha,24-Tetrahydroxy-5beta-cholestan-26- oyl-CoA <=> H2O + 3alpha,7alpha,12alpha-Trihydroxy-5beta-cholest-24-enoyl-CoA  (cytosol)
   Genes: pcay:FRD00_09620

5. 3alpha,7alpha,12alpha,24-tetrahydroxy-5beta-cholestanoyl-CoA:NAD+ oxidoreductase, EC 1.1.1.35
   NAD + (24R,25R)-3alpha,7alpha,12alpha,24-Tetrahydroxy-5beta-cholestan-26- oyl-CoA <=> 3alpha,7alpha,12alpha-Trihydroxy-5beta-24-oxocholestanoyl-CoA + NADH + H+  (cytosol)
   Genes: pcay:FRD00_09620